Nicotinate and nicotinamide metabolism in unclassified Catabacter (metagenomic species pangenome msp_0348)
Subsystem of Gut microbiome atlas model msp_0348, a genome-scale metabolic model of unclassified Catabacter (metagenomic species pangenome msp_0348). It holds 15 reactions.
The model file names no subsystems; reactions are grouped by the subsystem or pathway that their identifiers have in BiGG, VMH, KEGG or MetaCyc, so a group may be only a fragment of its pathway.

1. NAD+ phosphohydrolase, EC 3.6.1.22, 3.6.1.9
   H2O + NAD => AMP + Nicotinamide ribonucleotide  (cytosol)

2. ATP:nicotinamide-nucleotide adenylyltransferase, EC 2.7.7.1, 2.7.7.18
   ATP + Nicotinamide ribonucleotide <=> NAD + PPi  (cytosol)

3. Nicotinamide-D-ribonucleotide amidohydrolase, EC 3.5.1.42
   H2O + Nicotinamide ribonucleotide => NH3 + Nicotinate ribonucleotide  (cytosol)

4. Nicotinate D-ribonucleotide:pyrophosphate phosphoribosyltransferase, EC 2.4.2.11
   PPi + Nicotinate ribonucleotide <=> H+ + PRPP + Niacin  (cytosol)

5. Nicotinate D-ribonucleoside:orthophosphate ribosyltransferase, EC 2.4.2.1
   Phosphate + Nicotinate D-ribonucleoside <=> Niacin + Ribose 1-phosphate  (cytosol)

6. N-Ribosylnicotinamide:orthophosphate ribosyltransferase, EC 2.4.2.1
   Phosphate + N-Ribosylnicotinamide <=> Nicotinamide + Ribose 1-phosphate  (cytosol)

7. ATP:nicotinamide-nucleotide adenylyltransferase, EC 2.7.7.1, 2.7.7.18
   ATP + Nicotinate ribonucleotide <=> PPi + Deamido-NAD  (cytosol)

8. Deamino-NAD+:ammonia ligase (AMP-forming), EC 6.3.1.5
   ATP + NH3 + Deamido-NAD => NAD + PPi + AMP  (cytosol)

9. Deamido-NAD+:L-glutamine amido-ligase (AMP-forming), EC 6.3.5.1
   H2O + ATP + L-Glutamine + Deamido-NAD => NAD + PPi + AMP + L-Glutamate  (cytosol)

10. Deamino-NAD+ nucleotidohydrolase, EC 3.6.1.9, 3.6.1.22
   H2O + Deamido-NAD => AMP + Nicotinate ribonucleotide  (cytosol)

11. Nicotinate D-ribonucleotide phosphohydrolase, EC 3.1.3.5
   H2O + Nicotinate ribonucleotide => Phosphate + H+ + Nicotinate D-ribonucleoside  (cytosol)

12. Nicotinamide ribonucleotide phosphohydrolase, EC 3.1.3.5
   H2O + Nicotinamide ribonucleotide => Phosphate + H+ + N-Ribosylnicotinamide  (cytosol)

13. N-Ribosylnicotinamide ribohydrolase, EC 3.2.2.1
   H2O + N-Ribosylnicotinamide => H+ + D-Ribose + Nicotinamide  (cytosol)

14. ATP:NAD+ 2'-phosphotransferase, EC 2.7.1.23
   ATP + NAD => NADP + ADP  (cytosol)

15. L-aspartate oxidase, EC 1.4.3.16
   O2 + L-Aspartate => H2O2 + H+ + Iminoaspartate  (cytosol)